Naphthalene degradation in Klebsiella oxytoca JKo3
Subsystem of AGORA2 Klebsiella oxytoca JKo3, a genome-scale metabolic model of Klebsiella oxytoca JKo3, version 2.01. It holds 4 reactions and 2 genes.
Reactions are grouped by the subsystem they have in other AGORA2 strains.

reaction | equation | compartment | EC | gene rule | PMID
HSNOOX: salicylate,NADH:oxygen oxidoreductase | 4-Hydroxymethylsalicylate + 2 H+ + NADH + O2 -> 4-Hydroxymethylcatechol + CO2 + H2O + NAD+ | cytoplasm | 1.14.13.1 | Klebsiella_oxytoca_JKo3__.RAST.CDS.2056 | -
MCREAOOX: salicylate,NADH:oxygen oxidoreductase | 2 H+ + m-Cresotic acid + NADH + O2 -> 4-Methylcatechol + CO2 + H2O + NAD+ | cytoplasm | 1.14.13.1 | Klebsiella_oxytoca_JKo3__.RAST.CDS.2056 | -
SNCOAT: Acetyl-CoA:acetoacetyl-CoA transferase, alpha subunit (EC 2.8.3.8) | Naphthyl-2-methyl-succinic acid + Succinyl-CoA <-> Naphthyl-2-methyl-succinyl-CoA + Succinate | cytoplasm | 2.8.3.- | unknown gene and Klebsiella_oxytoca_JKo3__.RAST.CDS.4852 | -
SNOOX: salicylate,NADH:oxygen oxidoreductase | 3-Methylsalicylate + 2 H+ + NADH + O2 -> 3-Methylcatechol + CO2 + H2O + NAD+ | cytoplasm | 1.14.13.1 | Klebsiella_oxytoca_JKo3__.RAST.CDS.2056 | -

Genes: Klebsiella_oxytoca_JKo3__.RAST.CDS.2056, Klebsiella_oxytoca_JKo3__.RAST.CDS.4852